MapMan bin: Protein modification > lipidation > glycophosphatidylinositol (GPI) anchor addition > GPI pre-assembly > mannosyltransferase-I complex
Species: Marchantia polymorpha
Database: MapMan bin assignment (MapMan store resource 538)
Identifier: 18.3.4.1.3
Parent bin: Protein modification > lipidation > glycophosphatidylinositol (GPI) anchor addition > GPI pre-assembly
Child terms with annotated genes: Protein modification > lipidation > glycophosphatidylinositol (GPI) anchor addition > GPI pre-assembly > mannosyltransferase-I complex > alpha-1,4-mannosyltransferase component PIG-M (1); Protein modification > lipidation > glycophosphatidylinositol (GPI) anchor addition > GPI pre-assembly > mannosyltransferase-I complex > stabilizing component PIG-X (1)

Protein modification > lipidation > glycophosphatidylinositol (GPI) anchor addition > GPI pre-assembly > mannosyltransferase-I complex > alpha-1,4-mannosyltransferase component PIG-M (1):
mapoly0079s0001

Protein modification > lipidation > glycophosphatidylinositol (GPI) anchor addition > GPI pre-assembly > mannosyltransferase-I complex > stabilizing component PIG-X (1):
mapoly0088s0063
